Organism: Chelydra serpentina. Proteins placed by automatic annotation (unreviewed entries).

Sub-pathway: S-adenosyl-L-methionine from L-methionine
Step 1 of 1: methionine adenosyltransferase (EC 2.5.1.6). Genes: ENSCSRG00000003443.1 (A0A8C3RT30), ENSCSRG00000005372.1 (A0A8C3S1A1), ENSCSRG00000016398.1 (A0A8C3SYX7)
  L-methionine + ATP + H2O = S-adenosyl-L-methionine + phosphate + diphosphate [RHEA:21080]

Not placed at a step:
Other members. Genes: ENSCSRG00000015100.1 (A0A8C3SW70), MAT2A (G0U57_016620, A0A8T1S828), MAT1A (G0U57_014776, A0A8T1T3C7), MAT2B (G0U57_007127, A0A8T1TJY1)

Pathway: S-adenosyl-L-methionine biosynthesis (amino-acid biosynthesis) in Chelydra serpentina.
